# Protein modification > glycosylation > O-linked glycosylation > serine/threonine O-linked glycosylation > N-acetylglucosamine transferase (SEC)

Organism: Aquilegia oxysepala
Source: MapMan bin assignment (PLAZA 5.0)

Genes assigned to this bin (1):
- Aqoxy2G03998

Identifier: 18.1.2.2.2
Parent bin: Protein modification > glycosylation > O-linked glycosylation > serine/threonine O-linked glycosylation
